Organism: Monilinia fructicola. Proteins placed by automatic annotation (unreviewed entries).

Sub-pathway: L-kynurenine from L-tryptophan
Step 2 of 2: arylformamidase (EC 3.5.1.9). Genes: EYC84_000507 (A0A5M9JWJ6)
  N-formyl-L-kynurenine + H2O = L-kynurenine + formate + H(+) [RHEA:13009]

Pathway: L-tryptophan degradation via kynurenine pathway (amino-acid degradation) in Monilinia fructicola.
